Organism: Aminobacter aminovorans KCTC 2477, genome GCF_001605015.1 (Alphaproteobacteria); 10 of 11 orthologous groups of one pathway present.

- Gdh, Glucose 1-dehydrogenase (COG1063; EC 1.1.1.47): AA2016_RS03055 (WP_067955487.1, 340 aa), AA2016_RS20820 (WP_067963295.1, 344 aa)
  (1) D-glucose + NADP(+) = D-glucono-1,5-lactone + NADPH + H(+). (2) D-glucose + NAD(+) = D-glucono-1,5-lactone + NADH + H(+)
- Gld, Glucose 1-dehydrogenase (COG2303; EC 1.1.5.9): AA2016_RS09165 (WP_067957891.1, 538 aa), AA2016_RS09955 (WP_067958282.1, 501 aa), AA2016_RS09965 (WP_067958286.1, 551 aa), AA2016_RS12420 (WP_067959605.1, 538 aa), AA2016_RS13235 (WP_067966305.1, 561 aa), AA2016_RS18255 (WP_067962144.1, 534 aa), AA2016_RS18335 (WP_067962174.1, 537 aa), AA2016_RS18720 (WP_067962287.1, 523 aa), AA2016_RS23570 (WP_067964400.1, 550 aa)
  a quinone + D-glucose = D-glucono-1,5-lactone + a quinol
- Gnl, Gluconolactonase (COG3386; EC 3.1.1.17): AA2016_RS03570 (WP_067955661.1, 289 aa), AA2016_RS07460 (WP_067957043.1, 316 aa), AA2016_RS24450 (WP_067964702.1, 283 aa), AA2016_RS24625 (WP_067964765.1, 291 aa)
  D-glucono-1,5-lactone + H2O = D-gluconate + H(+)
- GntK, Gluconate kinase (COG3265; EC 2.7.1.12): AA2016_RS21645 (WP_246790340.1, 170 aa)
  D-gluconate + ATP = 6-phospho-D-gluconate + ADP + H(+)
- GntF, Gluconate kinase (COG1070; EC 2.7.1.12): AA2016_RS09170 (WP_067957894.1, 507 aa), AA2016_RS09340 (WP_067957982.1, 483 aa), AA2016_RS27540 (WP_067967177.1, 469 aa), AA2016_RS27570 (WP_067967194.1, 425 aa)
  D-gluconate + ATP = 6-phospho-D-gluconate + ADP + H(+)
- Gad, Gluconate dehydratase (COG4948; EC 4.2.1.39): AA2016_RS04525 (WP_067955963.1, 425 aa), AA2016_RS12415 (WP_067959603.1, 403 aa), AA2016_RS19320 (WP_067962540.1, 327 aa), AA2016_RS20835 (WP_067963303.1, 371 aa), AA2016_RS24670 (WP_067964783.1, 382 aa), AA2016_RS28065 (WP_067967465.1, 386 aa), AA2016_RS30765 (WP_067969008.1, 369 aa), AA2016_RS31295 (WP_067969291.1, 385 aa)
  D-gluconate = 2-dehydro-3-deoxy-D-gluconate + H2O
- CutA, Glyceraldehyde dehydrogenase large chain (COG1529; EC 1.2.99.8): AA2016_RS02285 (WP_067955231.1, 918 aa), AA2016_RS05665 (WP_067956320.1, 780 aa), AA2016_RS15415 (WP_067961162.1, 783 aa), AA2016_RS23305 (WP_067964298.1, 769 aa), AA2016_RS24740 (WP_067964810.1, 768 aa), AA2016_RS32775 (WP_067970173.1, 782 aa)
  D-glyceraldehyde + A + H2O = (R)-glycerate + AH2 + H(+)
- CutB, Glyceraldehyde dehydrogenase medium chain (COG1319; EC 1.2.99.8): AA2016_RS02280 (WP_067955230.1, 285 aa), AA2016_RS05675 (WP_067956323.1, 289 aa), AA2016_RS15420 (WP_067961167.1, 265 aa), AA2016_RS24750 (WP_067964814.1, 287 aa), AA2016_RS32780 (WP_067970175.1, 276 aa)
  D-glyceraldehyde + A + H2O = (R)-glycerate + AH2 + H(+)
- CutC, Glyceraldehyde dehydrogenase small chain (COG2080; EC 1.2.99.8): AA2016_RS02285 (WP_067955231.1, 918 aa), AA2016_RS05670 (WP_067956321.1, 162 aa), AA2016_RS15410 (WP_067961159.1, 166 aa), AA2016_RS24745 (WP_067964812.1, 160 aa), AA2016_RS32785 (WP_067970178.1, 394 aa)
  D-glyceraldehyde + A + H2O = (R)-glycerate + AH2 + H(+)
- GckA, Glycerate 2-kinase (COG2379; EC 2.7.1.165): AA2016_RS09505 (WP_067958066.1, 421 aa), AA2016_RS28905 (WP_067967877.1, 433 aa)
  (R)-glycerate + ATP = (2R)-2-phosphoglycerate + ADP + H(+)
Not found in this genome: GarK (COG1929)

Pathway or system: Non-phosphorylated Entner-Doudoroff pathway.
